Organism: Homo sapiens
Category: Metabolite Pathway / Metabolic

## Description
(7Z,10Z,13E)-Tricosa-7,10,13-trienoylcarnitine is an acylcarnitine. The general role of acylcarnitines is to transport acyl-groups, organic acids and fatty acids, from the cytoplasm into the mitochondria so that they can be broken down to produce energy. As part of this process, (7Z,10Z,13E)-tricosa-7,10,13-trienoic acid is first transported into the cell via the long-chain fatty acid transport protein 1 (FATP1). Once inside the cell it undergoes a reaction to form an acyl-CoA derivative called (7Z,10Z,13E)-tricosa-7,10,13-trienoyl-CoA. This reaction is facilitated by the long-chain fatty-acid CoA ligase 1 protein, which adds a CoA moiety to appropriate acyl groups. Many acyl-CoA groups will then further react with other zwitterionic compounds such as carnitine (to form acylcarnitines) and amino acids (to form acyl amides). The carnitine needed to form acylcarnitines inside the cell is transported into the cell by the organic cation/carnitine transporter 2. In forming an acylcarnitine derivative, (7Z,10Z,13E)-tricosa-7,10,13-trienoyl-CoA reacts with L-carnitine to form (7Z,10Z,13E)-tricosa-7,10,13-trienoylcarnitine. This reaction is catalyzed by carnitine O-palmitoyltransferase. This enzyme resides in the mitochondrial outer membrane. While this reaction takes place, the (7Z,10Z,13E)-tricosa-7,10,13-trienoylcarnitine is moved into the mitochondrial intermembrane space. Following the reaction, the newly synthesized acylcarnitine is transported into the mitochondrial matrix by a mitochondrial carnitine/acylcarnitine carrier protein found in the mitochondrial inner membrane. Once in the matrix, (7Z,10Z,13E)-tricosa-7,10,13-trienoylcarnitine can react with the carnitine O-palmitoyltransferase 2 enzyme found in the mitochondrial inner membrane to once again form (7Z,10Z,13E)-tricosa-7,10,13-trienoyl-CoA and L-carnitine. (7Z,10Z,13E)-Tricosa-7,10,13-trienoyl-CoA then enters into the mitochondrial beta-oxidation pathway to form aceytl-CoA. Acetyl-CoA can go on to enter the TCA cycle, or it can react with L-carnitine to form L-acetylcarnitine in a reaction catalyzed by Carnitine O-acetyltransferase. This reaction can occur in both directions, and L-acetylcarnitine and CoA can react to form acetyl-CoA and L-carnitine in certain circumstances. Finally, acetyl-CoA in the cytosol can be catalyzed by acetyl-CoA carboxylase 1 to form malonyl-CoA, which inhibits the action of carnitine O-palmitoyltransferase 1, thereby preventing (7Z,10Z,13E)-tricosa-7,10,13-trienoylcarnitine from forming and thereby preventing it from being transported into the mitochondria.

## Reactions among these elements
1. Malonyl-CoA => Acetyl-CoA + Carbon dioxide; catalyst: Malonyl-CoA decarboxylase, mitochondrial (MLYCD)
2. Acetyl-CoA + L-Carnitine <=> L-Acetylcarnitine + Coenzyme A; catalyst: Carnitine O-acetyltransferase (CRAT)
3. L-Acetylcarnitine + L-Carnitine => Acetyl-CoA + Coenzyme A; catalyst: Carnitine O-acetyltransferase (CRAT)
4. Acetyl-CoA => Malonyl-CoA; catalyst: Acetyl-CoA carboxylase 1 (ACACA)

## Proteins
Carnitine O-palmitoyltransferase 1, liver isoform (CPT1A, P50416); Long-chain fatty acid transport protein 1 (SLC27A1, Q6PCB7); Mitochondrial carnitine/acylcarnitine carrier protein (SLC25A20, O43772); Long-chain-fatty-acid--CoA ligase 1 (ACSL1, P33121); Acetyl-CoA carboxylase 1 (ACACA, Q13085); Malonyl-CoA decarboxylase, mitochondrial (MLYCD, O95822); Carnitine O-palmitoyltransferase 2, mitochondrial (CPT2, P23786); Carnitine O-acetyltransferase (CRAT, P43155); Transporter

## Genes in the diagram
SLC22A5

## Compounds and other labels in the diagram
Acetyl-CoA; Adenosine monophosphate; Adenosine triphosphate; Biotin; Carbon dioxide; Coenzyme A; Fatty Acids; L-Acetylcarnitine; L-Carnitine; Magnesium; Malonyl-CoA; Manganese; Pyrophosphate

## References
PMID 1607358, PMID 8584017, PMID 14702039, PMID 12189492, PMID 7892212

Pathway: Acylcarnitine (7Z,10Z,13E)-Tricosa-7,10,13-trienoylcarnitine (SMP0124422, PW125878)